Pathway: Mismatch repair - Thermotoga neapolitana
KEGG pathway tna03430
Organism: Thermotoga neapolitana (Prokaryotes > Bacteria > Thermotogota > Thermotoga)
Derived from the reference map by orthology, which does not show that the pathway is active here.
Class: Genetic Information Processing > Replication and repair

DNA mismatch repair (MMR) is a highly conserved biological pathway that plays a key role in maintaining genomic stability. MMR corrects DNA mismatches generated during DNA replication, thereby preventing mutations from becoming permanent in dividing cells. MMR also suppresses homologous recombination and was recently shown to play a role in DNA damage signaling. Defects in MMR are associated with genome-wide instability, predisposition to certain types of cancer including HNPCC, resistance to certain chemotherapeutic agents, and abnormalities in meiosis and sterility in mammalian systems. The Escherichia coli MMR pathway has been extensively studied and is well characterized. In E. coli, the mismatch-activated MutS-MutL-ATP complex licenses MutH to incise the nearest unmethylated GATC sequence. UvrD and an exonuclease generate a gap. This gap is filled by pol III and DNA ligase. The GATC sites are then methylated by Dam. Several human MMR proteins have been identified based on their homology to E. coli MMR proteins. These include human homologs of MutS and MutL. Although E. coli MutS and MutL proteins are homodimers, human MutS and MutL homologs are heterodimers. The role of hemimethylated dGATC sites as a signal for strand discrimination is not conserved from E. coli to human. Human MMR is presumed to be nick-directed in vivo, and is thought to discriminate daughter and template strands using a strand-specific nick.

Genes:
- CTN_0907: DNA mismatch repair protein mutS [K03555]
- CTN_1294: MutS2 protein [K07456]
- CTN_0675: DNA mismatch repair protein mutL [K03572]
- CTN_1335: ATP-dependent DNA helicase [K03657; EC 5.6.2.4]
- CTN_0958: Exodeoxyribonuclease 7 large subunit [K03601; EC 3.1.11.6]
- CTN_0959: Exodeoxyribonuclease 7 small subunit [K03602; EC 3.1.11.6]
- CTN_1129: Single stranded DNA-specific exonuclease [K07462; EC 3.1.-.-]
- CTN_0058: Single-stranded DNA-binding protein [K03111]
- CTN_0212: DNA polymerase III subunit alpha [K02337; EC 2.7.7.7]
- CTN_0089: DNA polymerase III polC-type [K03763; EC 2.7.7.7]
- CTN_0424: DNA polymerase III, beta subunit [K02338; EC 2.7.7.7]
- CTN_1806: DNA polymerase III, gamma subunit-related protein [K02343; EC 2.7.7.7]
- CTN_1900: DNA polymerase III, gamma and tau subunit [K02343; EC 2.7.7.7]
- CTN_0506: Putative uncharacterized protein [K02340; EC 2.7.7.7]
- CTN_0175: DNA polymerase III, epsilon subunit [K02342; EC 2.7.7.7]
- CTN_0591: DNA ligase [K01972; EC 6.5.1.2]
